# RNA biosynthesis > transcriptional regulation > NF-Y transcription factor complex > component NF-YA

Organism: Malus domestica
Source: MapMan bin assignment (PLAZA 5.0)

Genes assigned to this bin (11):
MD14G1041300, MD02G1086200, MD07G1011300, MD09G1186200, MD11G1192400, MD15G1213400, MD02G1309800, MD12G1042100, MD10G1253300, MD05G1273300, MD03G1174600

Identifier: 15.5.49.1
Parent bin: RNA biosynthesis > transcriptional regulation > NF-Y transcription factor complex
